Organism: Glycine max
Source: PlantRegMap
Method: promoter motif matches that lie in conserved elements or pass the FunTFBS conservation filter

Targets with a functional binding site (FunTFBS) (12):
Glyma.03G209700, Glyma.03G220800, Glyma.04G158600, Glyma.07G002000, Glyma.08G224800, Glyma.08G250800, Glyma.15G101800, Glyma.17G043100, Glyma.17G043200, Glyma.18G224500, Glyma.19G207000, Glyma.U036300

Targets with a motif in a conserved element (171):
Glyma.12G188800, Glyma.01G141100, Glyma.13G021700, Glyma.13G017100, Glyma.16G093300, Glyma.03G232800, Glyma.12G033800, Glyma.02G103500, Glyma.10G259000, Glyma.13G060800, Glyma.13G020400, Glyma.08G009400, Glyma.13G018200, Glyma.15G071800, Glyma.12G010300, Glyma.08G265600, Glyma.18G282800, Glyma.08G366800, Glyma.13G014800, Glyma.13G015100, Glyma.09G152900, Glyma.04G226500, Glyma.03G133100, Glyma.18G288000, Glyma.13G022800,
Glyma.03G020700, Glyma.11G165000, Glyma.19G217800, Glyma.U025900, Glyma.16G062200, Glyma.10G117900, Glyma.10G235100, Glyma.03G259700, Glyma.13G020500, Glyma.06G066900, Glyma.04G173100, Glyma.13G023400, Glyma.13G015900, Glyma.13G018000, Glyma.01G132200, Glyma.13G016600, Glyma.19G171700, Glyma.03G223800, Glyma.03G011800, Glyma.13G012400, Glyma.13G018600, Glyma.13G022200, Glyma.20G141700, Glyma.11G201900, Glyma.13G019100,
Glyma.11G085900, Glyma.15G167800, Glyma.02G150500, Glyma.08G002700, Glyma.13G017900, Glyma.13G022500, Glyma.08G048000, Glyma.20G131300, Glyma.08G031500, Glyma.13G019700, Glyma.18G012500, Glyma.13G249600, Glyma.16G057800, Glyma.13G019300, Glyma.01G182700, Glyma.20G132100, Glyma.07G214700, Glyma.01G007200, Glyma.13G023000, Glyma.06G206600, Glyma.05G160200, Glyma.01G013600, Glyma.13G014400, Glyma.13G013400, Glyma.01G201300,
Glyma.03G026600, Glyma.10G160400, Glyma.13G121000, Glyma.13G017500, Glyma.14G148200, Glyma.15G188000, Glyma.04G226900, Glyma.06G191200, Glyma.18G282000, Glyma.18G135000, Glyma.15G184600, Glyma.13G018800, Glyma.08G250600, Glyma.13G020700, Glyma.03G210600, Glyma.18G214200, Glyma.19G025700, Glyma.13G022400, Glyma.13G018900, Glyma.07G039500, Glyma.01G231200, Glyma.08G160900, Glyma.13G017700, Glyma.13G019600, Glyma.07G121400,
Glyma.14G072800, Glyma.13G016500, Glyma.01G150700, Glyma.04G065500, Glyma.13G016200, Glyma.05G202000, Glyma.13G014300, Glyma.17G038400, Glyma.13G017200, Glyma.13G015300, Glyma.03G190900, Glyma.14G222100, Glyma.06G238200, Glyma.14G153400, Glyma.07G082600, Glyma.19G081300, Glyma.13G019200, Glyma.19G022500, Glyma.13G016400, Glyma.09G012800, Glyma.13G019800, Glyma.14G089400, Glyma.13G014900, Glyma.13G014000, Glyma.15G038700,
Glyma.13G020600, Glyma.13G019000, Glyma.13G022900, Glyma.13G013300, Glyma.08G080900, Glyma.02G211400, Glyma.13G021400, Glyma.11G058500, Glyma.11G082500, Glyma.06G009900, Glyma.03G258200, Glyma.13G013600, Glyma.13G018300, Glyma.08G006700, Glyma.02G192700, Glyma.19G141700, Glyma.13G016900, Glyma.06G099100, Glyma.08G117800, Glyma.20G228000, Glyma.09G153000, Glyma.13G020100, Glyma.16G029000, Glyma.13G017800, Glyma.17G065500,
Glyma.18G140900, Glyma.13G016800, Glyma.13G018400, Glyma.07G060400, Glyma.10G186300, Glyma.08G247700, Glyma.20G095000, Glyma.13G017400, Glyma.04G246000, Glyma.13G036600, Glyma.13G015200, Glyma.10G118600, Glyma.13G020200, Glyma.13G013200, Glyma.18G269200, Glyma.14G103700, Glyma.11G073900, Glyma.13G023100, Glyma.15G066900, Glyma.13G018500, Glyma.13G017600

Regulon: Glyma.15G099400 targets
